Gut microbiome atlas model msp_0356: Biotin metabolism
Organism: unclassified Clostridiales 5 (metagenomic species pangenome msp_0356)
3 reactions.
The model file names no subsystems; reactions are grouped by the subsystem or pathway that their identifiers have in BiGG, VMH, KEGG or MetaCyc, so a group may be only a fragment of its pathway.

1. Biotin:CoA ligase (AMP-forming), EC 6.2.1.11, 6.3.4.9, 6.3.4.10, 6.3.4.11, 6.3.4.15
   PPi + Biotinyl-5-AMP → ATP + H+ + BIOT  (cytosol)

2. 6-Carboxyhexanoyl-CoA:L-alanine C-carboxyhexanoyltransferase, EC 2.3.1.47
   L-Alanine + H+ + Pimeloyl-CoA → CoA + CO2 + 8-Amino-7-oxononanoate  (cytosol)

3. Biotinyl-5'-AMP:apo-[carboxylase] ligase (AMP-forming), EC 6.3.4.9, 6.3.4.10, 6.3.4.11, 6.3.4.15
   Biotinyl-5-AMP + Apo-[carboxylase] → AMP + Holo-[carboxylase]  (cytosol)